Threonine and Lysine Metabolism in Caulobacter segnis ATCC 21756
Subsystem of EMBL GEMs Caulobacter segnis ATCC 21756, a genome-scale metabolic model of Caulobacter segnis ATCC 21756. It holds 13 reactions and 19 genes.
The model file names no subsystems; reactions are grouped by the subsystem or pathway that their identifiers have in BiGG, VMH, KEGG or MetaCyc, so a group may be only a fragment of its pathway.

reaction | equation | compartment | EC | gene rule | PMID
ASPK: Aspartate kinase | L-Aspartate + ATP ⇌ 4-Phospho-L-aspartate + ADP | cytosol | 2.7.2.4 | B7G68_RS04590 [WP_013078067_1] | -
ASAD: Aspartate-semialdehyde dehydrogenase | L-Aspartate 4-semialdehyde + NADP+ + Phosphate ⇌ 4-Phospho-L-aspartate + H+ + NADPH | cytosol | 1.2.1.11 | B7G68_RS01185 [WP_013077417_1] or B7G68_RS19940 [WP_013080963_1] | -
ATHRDHr: L-allo-threonine dehydrogenase | L-Allo-threonine + NADP+ ⇌ L-2-Amino-3-oxobutanoate + H+ + NADPH | cytosol | 1.1.1.381 | B7G68_RS09310 [WP_013078945_1] or B7G68_RS12995 [WP_013079645_1] or B7G68_RS20550 [WP_013081080_1] | -
HSDy: Homoserine dehydrogenase (NADPH) | L-Homoserine + NADP+ ⇌ L-Aspartate 4-semialdehyde + H+ + NADPH | cytosol | 1.1.1.3 | B7G68_RS08660 [WP_013078824_1] | -
DHDPS: Dihydrodipicolinate synthase | L-Aspartate 4-semialdehyde + Pyruvate → 2,3-Dihydrodipicolinate + H+ + 2 H2O | cytosol | - | dapA [WP_013079787_1] | -
DHDPRy: Dihydrodipicolinate reductase (NADPH) | 2,3-Dihydrodipicolinate + H+ + NADPH → NADP+ + 2,3,4,5-Tetrahydrodipicolinate | cytosol | 1.3.1.26 | dapB [WP_013077333_1] | -
THDPS: Tetrahydrodipicolinate succinylase | H2O + Succinyl-CoA + 2,3,4,5-Tetrahydrodipicolinate → CoA + N-Succinyl-2-L-amino-6-oxoheptanedioate | cytosol | 2.3.1.117 | B7G68_RS16715 [WP_013080346_1] or dapD [WP_013080938_1] or B7G68_RS13370 [WP_041538302_1] | -
SDPTA: Succinyldiaminopimelate transaminase | 2-Oxoglutarate + N-Succinyl-LL-2,6-diaminoheptanedioate ⇌ L-Glutamate + N-Succinyl-2-L-amino-6-oxoheptanedioate | cytosol | 2.6.1.17 | B7G68_RS14820 [WP_013079990_1] or B7G68_RS18570 [WP_013080695_1] | -
HSK: Homoserine kinase | ATP + L-Homoserine → ADP + H+ + O-Phospho-L-homoserine | cytosol | 2.7.1.39 | thrB [WP_013077522_1] | -
THRS: Threonine synthase | H2O + O-Phospho-L-homoserine → Phosphate + L-Threonine | cytosol | 4.2.3.1 | - | -
SDPDS: Succinyl-diaminopimelate desuccinylase | H2O + N-Succinyl-LL-2,6-diaminoheptanedioate → LL-2,6-Diaminoheptanedioate + Succinate | cytosol | 3.5.1.18 | B7G68_RS18685 [WP_013080718_1] or dapE [WP_013080944_1] | -
DAPE: Diaminopimelate epimerase | LL-2,6-Diaminoheptanedioate ⇌ Meso-2,6-Diaminoheptanedioate | cytosol | 5.1.1.7 | dapF [WP_013081244_1] | -
DAPDC: Diaminopimelate decarboxylase | Meso-2,6-Diaminoheptanedioate + H+ → CO2 + L-Lysine | cytosol | 4.1.1.20 | lysA [WP_013079963_1] | -